Fusobacterium polymorphum SB013
===============================

Carbohydrate-active enzymes of this genome, by CAZy family (locus or protein name [GenBank protein]).
Taxonomy ID: 76857
Lineage: cellular organisms; Bacteria; Fusobacteriati; Fusobacteriota; Fusobacteriia; Fusobacteriales; Fusobacteriaceae; Fusobacterium
Glycoside Hydrolases (GH) in 7 proteins; GlycosylTransferases (GT) in 26 proteins; Carbohydrate Esterases (CE) in 3 proteins; Carbohydrate-Binding Modules (CBM) in 4 proteins

GH23 (1): HUW79_06790 [WXZ67157.1]
GH32 (1): HUW79_10410 [WXZ67845.1]
GH73 (1): HUW79_07650 [WXZ67321.1]
GH77 (1): HUW79_01710 (MalQ) [WXZ66231.1]
GH191 (1): HUW79_03720 [WXZ68193.1]
GT1 (1): HUW79_07855 [WXZ67362.1]
GT2 (4): HUW79_07865 [WXZ67364.1]; HUW79_07200 [WXZ67235.1]; HUW79_03530 [WXZ66580.1]; HUW79_00435 [WXZ65988.1]
GT4 (2): HUW79_07170 [WXZ67229.1]; HUW79_10365 [WXZ67837.1]
GT4+CE4 (1): HUW79_09855 [WXZ67738.1]
GT5 (1): HUW79_01735 [WXZ66236.1]
GT9 (5): HUW79_03525 [WXZ66579.1]; HUW79_10355 [WXZ67835.1]; HUW79_01080 [WXZ66114.1]; HUW79_03520 [WXZ66578.1]; HUW79_03510 [WXZ66576.1]
GT19 (1): HUW79_03185 (LpxB) [WXZ66517.1]
GT28 (1): HUW79_11890 (MurG) [WXZ68108.1]
GT30 (1): HUW79_07550 (TrmB) [WXZ67302.1]
GT35 (1): HUW79_01715 [WXZ66232.1]
GT51 (2): HUW79_03290 (PbpC) [WXZ66538.1]; HUW79_03605 [WXZ66594.1]
GT56 (1): HUW79_07210 [WXZ67237.1]
GT104 (1): HUW79_02460 (EarP) [WXZ66377.1]
GT119 (2): HUW79_05450 [WXZ66932.1]; HUW79_00850 (RodA) [WXZ66069.1]
GT122 (1): HUW79_07240 [WXZ67243.1]
GTnc (1): HUW79_07195 [WXZ67234.1]
CE9 (1): HUW79_00230 (NagA) [WXZ65950.1]
CE11 (1): HUW79_03205 (LpxC) [WXZ66521.1]
CBM48+GH13 (2): HUW79_01720 (GlgB) [WXZ66233.1]; HUW79_02035 [WXZ66296.1]
CBM50 (1): HUW79_04025 [WXZ66674.1]
CBM50+CBM50 (1): HUW79_03835 [WXZ66638.1]